# Cellular respiration > tricarboxylic acid cycle > isocitrate dehydrogenase heterodimer > regulatory component

Organism: Zostera marina
Source: MapMan bin assignment (PLAZA 5.0)

Genes assigned to this bin (2):
- Zosma05g11680
- Zosma01g42300

Identifier: 2.3.3.2
Parent bin: Cellular respiration > tricarboxylic acid cycle > isocitrate dehydrogenase heterodimer
